Organism: Salvia bowleyana
Source: MapMan bin assignment (PLAZA 5.0)

Cytosolic fructose-bisphosphate aldolase (3):
SalBow3G4193, SalBow5G1178, SalBow8G2970

Cytosolic fructose-1,6-bisphosphatase (1):
SalBow7G0939

Cytosolic phosphoglucose isomerase (1):
SalBow7G2312

Cytosolic phosphoglucomutase (1):
SalBow2G1815

Cytosolic UDP-glucose pyrophosphorylase (3):
SalBow5G0948 SalBow5G5318 SalBow5G0061

Synthase (5):
SalBow7G1922 SalBow6G2931 SalBow8G0399 SalBow8G1481 SalBow1G0037

Phosphatase (1):
SalBow6G5315

MapMan bin: Carbohydrate metabolism > sucrose metabolism > biosynthesis
Identifier: 3.1.2
Parent bin: Carbohydrate metabolism > sucrose metabolism
Child terms with annotated genes: Carbohydrate metabolism > sucrose metabolism > biosynthesis > cytosolic fructose-bisphosphate aldolase (3); Carbohydrate metabolism > sucrose metabolism > biosynthesis > cytosolic fructose-1,6-bisphosphatase (1); Carbohydrate metabolism > sucrose metabolism > biosynthesis > cytosolic phosphoglucose isomerase (1); Carbohydrate metabolism > sucrose metabolism > biosynthesis > cytosolic phosphoglucomutase (1); Carbohydrate metabolism > sucrose metabolism > biosynthesis > cytosolic UDP-glucose pyrophosphorylase (3); Carbohydrate metabolism > sucrose metabolism > biosynthesis > sucrose-phosphate synthase (5); Carbohydrate metabolism > sucrose metabolism > biosynthesis > sucrose-phosphate phosphatase (1)
